Phosphatidylethanolamine biosynthesis in Acanthisitta chloris

Class: Phospholipid metabolism. Proteins placed by automatic annotation (unreviewed entries).

Other members. Genes: N310_09219 (A0A091NHZ3)
